Organism: Allorhizobium borbori. Proteins placed by automatic annotation (unreviewed entries).

Sub-pathway: glycine from L-serine
Step 1 of 1: glycine hydroxymethyltransferase (EC 2.1.2.1). Genes: glyA (GGQ66_001831, A0A7W6K143), glyA (GGQ66_001286, A0A7W6P0Q2)
  (6R)-5,10-methylene-5,6,7,8-tetrahydrofolate + glycine + H2O = (6S)-5,6,7,8-tetrahydrofolate + L-serine [RHEA:15481]

Pathway: glycine biosynthesis (amino-acid biosynthesis) in Allorhizobium borbori.
